Protein homeostasis > ubiquitin-proteasome system > membrane-associated protein degradation > ER-associated protein degradation (ERAD)
Brassica oleracea, MapMan bin assignment (PLAZA 5.0)

Identifier: 19.2.4.2
Parent bin: Protein homeostasis > ubiquitin-proteasome system > membrane-associated protein degradation
Child terms with annotated genes: Protein homeostasis > ubiquitin-proteasome system > membrane-associated protein degradation > ER-associated protein degradation (ERAD) > HRD1 E3 ubiquitin ligase complex (17); Protein homeostasis > ubiquitin-proteasome system > membrane-associated protein degradation > ER-associated protein degradation (ERAD) > substrate extraction (6); Protein homeostasis > ubiquitin-proteasome system > membrane-associated protein degradation > ER-associated protein degradation (ERAD) > substrate processing (7); Protein homeostasis > ubiquitin-proteasome system > membrane-associated protein degradation > ER-associated protein degradation (ERAD) > delivery to proteasome (12)

Protein homeostasis > ubiquitin-proteasome system > membrane-associated protein degradation > ER-associated protein degradation (ERAD) > HRD1 E3 ubiquitin ligase complex (17):
- BolC1t00902H
- BolC1t02447H
- BolC1t04785H
- BolC2t07359H
- BolC2t08251H
- BolC2t09163H
- BolC2t10957H
- BolC3t14579H
- BolC3t21207H
- BolC4t23121H
- BolC4t25266H
- BolC5t30350H
- BolC6t37461H
- BolC6t39910H
- BolC7t43648H
- BolC8t50676H
- BolC9t58017H

Protein homeostasis > ubiquitin-proteasome system > membrane-associated protein degradation > ER-associated protein degradation (ERAD) > substrate extraction (6):
- BolC1t01537H
- BolC7t44152H
- BolC1t00979H
- BolC3t20653H
- BolC9t56142H
- BolC7t46165H

Protein homeostasis > ubiquitin-proteasome system > membrane-associated protein degradation > ER-associated protein degradation (ERAD) > substrate processing (7):
- BolC2t06699H
- BolC3t17278H
- BolC3t19725H
- BolC5t33386H
- BolC7t42231H
- BolC7t44530H
- BolC9t59011H

Protein homeostasis > ubiquitin-proteasome system > membrane-associated protein degradation > ER-associated protein degradation (ERAD) > delivery to proteasome (12):
- BolC1t05127H
- BolC3t16895H
- BolC7t41044H
- BolC3t18079H
- BolC6t37023H
- BolC5t30164H
- BolC3t16280H
- BolC9t54219H
- BolC6t38136H
- BolC1t00352H
- BolC4t26092H
- BolC8t52004H
